# Solute transport > primary active transport > V-type ATPase complex > peripheral V1 subcomplex > subunit D

Organism: Oryza sativa ssp. indica
Source: MapMan bin assignment (PLAZA 5.0)

Genes assigned to this bin (1):
- OsR498G0409363300.01

Identifier: 24.1.1.2.4
Parent bin: Solute transport > primary active transport > V-type ATPase complex > peripheral V1 subcomplex
